A KEGG organism pathway
Organism: Pediculus humanus corporis (human body louse) (Eukaryotes > Animals > Insects > other Insecta)
Genes are placed on KEGG's reference pathway by orthology. The organism may not use every step.

Reactions
5-Dehydroavenasterol <=> Isofucosterol (R07487, EC 1.3.1.21). Catalysed by 7-dehydrocholesterol reductase: Phum_PHUM060150.
5-Dehydroepisterol <=> 24-Methylenecholesterol (R07492, EC 1.3.1.21). Catalysed by 7-dehydrocholesterol reductase: Phum_PHUM060150.
4,4-Dimethyl-5alpha-cholesta-8,14,24-trien-3beta-ol => 14-Demethyllanosterol. 14-Demethyllanosterol + NADP+ <=> 4,4-Dimethyl-5alpha-cholesta-8,14,24-trien-3beta-ol + NADPH + H+ (R05639, EC 1.3.1.70). Catalysed by Delta14-sterol reductase (lamin-B receptor): Phum_PHUM517050.
7-Dehydrocholesterol => Cholesterol. Cholesterol + NAD+ <=> 7-Dehydrocholesterol + NADH + H+ (R01451, EC 1.3.1.21). Catalysed by 7-dehydrocholesterol reductase: Phum_PHUM060150.
7-Dehydrocholesterol => Cholesterol. Cholesterol + NADP+ <=> 7-Dehydrocholesterol + NADPH + H+ (R01456, EC 1.3.1.21). Catalysed by 7-dehydrocholesterol reductase: Phum_PHUM060150.
Cholesterol <=> Cholesterol ester. Acyl-CoA + Cholesterol <=> CoA + Cholesterol ester (R01461, EC 2.3.1.26). Catalysed by sterol O-acyltransferase: Phum_PHUM045410.
Cholesterol ester => Cholesterol. Cholesterol ester + H2O <=> Cholesterol + Fatty acid (R01462, EC 3.1.1.13). Catalysed by lysosomal acid lipase/cholesteryl ester hydrolase: Phum_PHUM007930, Phum_PHUM007940.

This pathway is Steroid biosynthesis - Pediculus humanus corporis (human body louse).
KEGG pathway phu00100
Class: Metabolism > Lipid metabolism
